(R)-pantothenate biosynthesis in Acinetobacter celticus

Class: Cofactor biosynthesis. Proteins placed by automatic annotation (unreviewed entries).

Sub-pathway: (R)-pantoate from 3-methyl-2-oxobutanoate
Step 1 of 2: 3-methyl-2-oxobutanoate hydroxymethyltransferase (EC 2.1.2.11). Genes: panB (BBP83_00195, A0A1C3CZR5)
  (6R)-5,10-methylene-5,6,7,8-tetrahydrofolate + 3-methyl-2-oxobutanoate + H2O = 2-dehydropantoate + (6S)-5,6,7,8-tetrahydrofolate [RHEA:11824]
Step 2 of 2: 2-dehydropantoate 2-reductase (EC 1.1.1.169). Genes: BBP83_06500 (A0A1C3CWP3)
  (R)-pantoate + NADP(+) = 2-dehydropantoate + NADPH + H(+) [RHEA:16233]

Sub-pathway: beta-alanine from L-aspartate
Step 1 of 1: aspartate 1-decarboxylase (EC 4.1.1.11). Genes: panD (BBP83_04720, A0A1C3CY51)
  L-aspartate + H(+) = beta-alanine + CO2 [RHEA:19497]

Sub-pathway: (R)-pantothenate from (R)-pantoate and beta-alanine
Step 1 of 1: pantoate--beta-alanine ligase (AMP-forming) (EC 6.3.2.1). Genes: panC (BBP83_00190, A0A1C3CZT4)
  (R)-pantoate + beta-alanine + ATP = (R)-pantothenate + AMP + diphosphate + H(+) [RHEA:10912]
